# Cell cycle > cytokinesis > cell-plate formation > alpha-Aurora kinase

Organism: Arabidopsis thaliana
Source: MapMan bin assignment (Mercator4 X4, Ensembl Plants 39)

Genes assigned to this bin (1):
- AUR2 (ataurora2)

Identifier: 13.4.2.1
Parent bin: Cell cycle > cytokinesis > cell-plate formation
